A KEGG organism pathway
Organism: Carcharhinus amblyrhynchos (grey reef shark)
Projected from a reference pathway through KEGG orthologs, so not all of it need apply to this organism.
Only part of this genome's gene assignments is listed here.

[Reactions]
Enzyme N6-(dihydrolipoyl)lysine <=> Enzyme N6-(lipoyl)lysine. Enzyme N6-(dihydrolipoyl)lysine + NAD+ <=> Enzyme N6-(lipoyl)lysine + NADH + H+ (R07618, EC 1.8.1.4). Catalysed by dihydrolipoyl dehydrogenase: dld (145355254).
Dihydrolipoylprotein <=> Lipoylprotein. Dihydrolipoylprotein + NAD+ <=> Lipoylprotein + NADH + H+ (R03815, EC 1.8.1.4). Catalysed by dihydrolipoyl dehydrogenase: dld.
Links Thiamin diphosphate + 3-Methyl-2-oxobutanoic acid and 2-Methyl-1-hydroxypropyl-ThPP. 3-Methyl-2-oxobutanoic acid + Thiamin diphosphate <=> 2-Methyl-1-hydroxypropyl-ThPP + CO2 (R07599, EC 1.2.4.4). Catalysed by 2-oxoisovalerate dehydrogenase E1 component subunit alpha: bckdha (145362173).
Links 2-Methyl-1-hydroxypropyl-ThPP + Enzyme N6-(lipoyl)lysine and Thiamin diphosphate + [Dihydrolipoyllysine-residue (2-methylpropanoyl)transferase] S-(2-methylpropanoyl)dihydrolipoyllysine. 2-Methyl-1-hydroxypropyl-ThPP + Enzyme N6-(lipoyl)lysine <=> [Dihydrolipoyllysine-residue (2-methylpropanoyl)transferase] S-(2-methylpropanoyl)dihydrolipoyllysine + Thiamin diphosphate (R07600, EC 1.2.4.4). Catalysed by 2-oxoisovalerate dehydrogenase E1 component subunit alpha: bckdha.
Links Thiamin diphosphate + 4-Methyl-2-oxopentanoate and 3-Methyl-1-hydroxybutyl-ThPP. 4-Methyl-2-oxopentanoate + Thiamin diphosphate <=> 3-Methyl-1-hydroxybutyl-ThPP + CO2 (R07601, EC 1.2.4.4). Catalysed by 2-oxoisovalerate dehydrogenase E1 component subunit alpha: bckdha.
Links 3-Methyl-1-hydroxybutyl-ThPP + Enzyme N6-(lipoyl)lysine and Thiamin diphosphate + [Dihydrolipoyllysine-residue (2-methylpropanoyl)transferase] S-(3-methylbutanoyl)dihydrolipoyllysine. 3-Methyl-1-hydroxybutyl-ThPP + Enzyme N6-(lipoyl)lysine <=> [Dihydrolipoyllysine-residue (2-methylpropanoyl)transferase] S-(3-methylbutanoyl)dihydrolipoyllysine + Thiamin diphosphate (R07602, EC 1.2.4.4). Catalysed by 2-oxoisovalerate dehydrogenase E1 component subunit alpha: bckdha.
Links Thiamin diphosphate + (S)-3-Methyl-2-oxopentanoic acid and 2-Methyl-1-hydroxybutyl-ThPP. (S)-3-Methyl-2-oxopentanoic acid + Thiamin diphosphate <=> 2-Methyl-1-hydroxybutyl-ThPP + CO2 (R07603, EC 1.2.4.4). Catalysed by 2-oxoisovalerate dehydrogenase E1 component subunit alpha: bckdha.
Links 2-Methyl-1-hydroxybutyl-ThPP + Enzyme N6-(lipoyl)lysine and Thiamin diphosphate + [Dihydrolipoyllysine-residue (2-methylpropanoyl)transferase] S-(2-methylbutanoyl)dihydrolipoyllysine. 2-Methyl-1-hydroxybutyl-ThPP + Enzyme N6-(lipoyl)lysine <=> [Dihydrolipoyllysine-residue (2-methylpropanoyl)transferase] S-(2-methylbutanoyl)dihydrolipoyllysine + Thiamin diphosphate (R07604, EC 1.2.4.4). Catalysed by 2-oxoisovalerate dehydrogenase E1 component subunit alpha: bckdha.

The pathway described above: Lipoic acid metabolism - Carcharhinus amblyrhynchos (grey reef shark)
KEGG pathway camb00785
Class: Metabolism > Metabolism of cofactors and vitamins
